# Protein biosynthesis > organelle machinery > translation initiation

Organism: Lonicera japonica
Source: MapMan bin assignment (PLAZA 5.0)

Protein biosynthesis > organelle machinery > translation initiation > methionyl-tRNA formyltransferase (1):
Lj2A436G33

Protein biosynthesis > organelle machinery > translation initiation > initiation factor (IF-2) (2):
- Lj1A805T79
- Lj8A212T64

Protein biosynthesis > organelle machinery > translation initiation > initiation factor (IF-3) (3):
Lj5A177G53, Lj5A177G54, Lj7C462G3

Identifier: 17.7.3
Parent bin: Protein biosynthesis > organelle machinery
Child terms with annotated genes: Protein biosynthesis > organelle machinery > translation initiation > methionyl-tRNA formyltransferase (1); Protein biosynthesis > organelle machinery > translation initiation > initiation factor (IF-2) (2); Protein biosynthesis > organelle machinery > translation initiation > initiation factor (IF-3) (3)
